A KEGG organism pathway
Organism: Roseovarius indicus (Prokaryotes > Bacteria > Alphaproteobacteria > Roseovarius)
Derived from the reference map by orthology, which does not show that the pathway is active here.

[Reactions]
- (5S,6S)-6-Amino-5-hydroxycyclohexa-1,3-diene-1-carboxylate <=> (1R,6S)-6-Amino-5-oxocyclohex-2-ene-1-carboxylate (R09707, EC 5.3.3.17). Catalysed by trans-2,3-dihydro-3-hydroxyanthranilate isomerase: phzF (RIdsm_03052).
- 5-Methylphenazine-1-carboxylate => Pyocyanine. 5-Methylphenazine-1-carboxylate + NADH + Oxygen <=> Pyocyanine + NAD+ + CO2 + H2O (R11346, EC 1.14.13.218). Catalysed by 5-methylphenazine-1-carboxylate 1-monooxygenase: xlnD (RIdsm_02011).
- Chorismate => Anthranilate. Chorismate + L-Glutamine <=> Anthranilate + Pyruvate + L-Glutamate (R00986, EC 4.1.3.27). Catalysed by anthranilate synthase component I: trpE (RIdsm_02473); anthranilate synthase component II: pabA (RIdsm_02468).
- Phenazine-1-carboxylate => 1-Hydroxyphenazine. Phenazine-1-carboxylate + NADH + Oxygen + H+ <=> 1-Hydroxyphenazine + NAD+ + CO2 + H2O (R11578, EC 1.14.13.218). Catalysed by 5-methylphenazine-1-carboxylate 1-monooxygenase: xlnD.

This pathway is Phenazine biosynthesis - Roseovarius indicus.
KEGG pathway rid00405
Class: Metabolism > Biosynthesis of other secondary metabolites
